A KEGG organism pathway
Organism: Paenibacillus roseipurpureus (Prokaryotes > Bacteria > Bacilli > Paenibacillus)
Projected from a reference pathway through KEGG orthologs, so not all of it need apply to this organism.

Reaction sequence 1
1) Malonyl-[acyl-carrier protein] => Malonyl-[acp] methyl ester. S-Adenosyl-L-methionine + Malonyl-[acyl-carrier protein] <=> S-Adenosyl-L-homocysteine + Malonyl-[acp] methyl ester (R09543, EC 2.1.1.197). Catalysed by malonyl-CoA O-methyltransferase: bioC (MJB10_01930).
2) Malonyl-[acp] methyl ester => 3-Ketoglutaryl-[acp] methyl ester. Malonyl-[acp] methyl ester + Malonyl-[acyl-carrier protein] <=> 3-Ketoglutaryl-[acp] methyl ester + CO2 + Acyl-carrier protein (R10115, EC 2.3.1.179). Catalysed by 3-oxoacyl-[acyl-carrier-protein] synthase II: fabF (MJB10_11145), MJB10_26340.
3) 3-Ketoglutaryl-[acp] methyl ester => 3-Hydroxyglutaryl-[acp] methyl ester. 3-Ketoglutaryl-[acp] methyl ester + NADPH + H+ <=> 3-Hydroxyglutaryl-[acp] methyl ester + NADP+ (R10116, EC 1.1.1.100). Catalysed by 3-oxoacyl-[acyl-carrier protein] reductase: MJB10_05910, fabG (MJB10_11135), fabG (MJB10_11640), MJB10_16045, MJB10_26085.
4) 3-Hydroxyglutaryl-[acp] methyl ester => Enoylglutaryl-[acp] methyl ester. 3-Hydroxyglutaryl-[acp] methyl ester <=> Enoylglutaryl-[acp] methyl ester + H2O (R10117, EC 4.2.1.59). Catalysed by 3-hydroxyacyl-[acyl-carrier-protein] dehydratase: fabZ (MJB10_00435).
5) Enoylglutaryl-[acp] methyl ester => Glutaryl-[acp] methyl ester. Enoylglutaryl-[acp] methyl ester + NADPH + H+ <=> Glutaryl-[acp] methyl ester + NADP+ (R10118, EC 1.3.1.10). Catalysed by enoyl-[acyl-carrier protein] reductase I: fabI (MJB10_02425).
6) Glutaryl-[acp] methyl ester => 3-Ketopimeloyl-[acp] methyl ester. Glutaryl-[acp] methyl ester + Malonyl-[acyl-carrier protein] <=> 3-Ketopimeloyl-[acp] methyl ester + CO2 + Acyl-carrier protein (R10119, EC 2.3.1.179). Catalysed by 3-oxoacyl-[acyl-carrier-protein] synthase II: fabF, MJB10_26340.
7) 3-Ketopimeloyl-[acp] methyl ester => 3-Hydroxypimeloyl-[acp] methyl ester. 3-Ketopimeloyl-[acp] methyl ester + NADPH + H+ <=> 3-Hydroxypimeloyl-[acp] methyl ester + NADP+ (R10120, EC 1.1.1.100). Catalysed by 3-oxoacyl-[acyl-carrier protein] reductase: MJB10_05910, fabG, MJB10_16045, MJB10_26085.
8) 3-Hydroxypimeloyl-[acp] methyl ester => Enoylpimeloyl-[acp] methyl ester. 3-Hydroxypimeloyl-[acp] methyl ester <=> Enoylpimeloyl-[acp] methyl ester + H2O (R10121, EC 4.2.1.59). Catalysed by 3-hydroxyacyl-[acyl-carrier-protein] dehydratase: fabZ.
9) Enoylpimeloyl-[acp] methyl ester => Pimeloyl-[acyl-carrier protein] methyl ester. Enoylpimeloyl-[acp] methyl ester + NADPH + H+ <=> Pimeloyl-[acyl-carrier protein] methyl ester + NADP+ (R10122, EC 1.3.1.10). Catalysed by enoyl-[acyl-carrier protein] reductase I: fabI.
10) Pimeloyl-[acyl-carrier protein] methyl ester => Pimeloyl-[acyl-carrier protein]. Pimeloyl-[acyl-carrier protein] methyl ester + H2O <=> Pimeloyl-[acyl-carrier protein] + Methanol (R09725, EC 3.1.1.85). Catalysed by pimeloyl-[acyl-carrier protein] methyl ester esterase: MJB10_01935.

Reaction sequence 2 (genes listed for only part of it)
1) Pimeloyl-[acyl-carrier protein] => 8-Amino-7-oxononanoate. Pimeloyl-[acyl-carrier protein] + L-Alanine <=> 8-Amino-7-oxononanoate + Acyl-carrier protein + CO2 (R10124, EC 2.3.1.47). Catalysed by 8-amino-7-oxononanoate synthase: bioF (MJB10_01940).
2) New starting compound: Pimeloyl-CoA => 8-Amino-7-oxononanoate. Pimeloyl-CoA + L-Alanine <=> 8-Amino-7-oxononanoate + CoA + CO2 (R03210, EC 2.3.1.47). Catalysed by 8-amino-7-oxononanoate synthase: bioF.
3) 8-Amino-7-oxononanoate => 7,8-Diaminononanoate. S-Adenosyl-L-methionine + 8-Amino-7-oxononanoate <=> S-Adenosyl-4-methylthio-2-oxobutanoate + 7,8-Diaminononanoate (R03231, EC 2.6.1.62). Catalysed by adenosylmethionine---8-amino-7-oxononanoate aminotransferase: bioA (MJB10_01960).
4) 7,8-Diaminononanoate => Dethiobiotin. ATP + 7,8-Diaminononanoate + CO2 <=> ADP + Orthophosphate + Dethiobiotin (R03182, EC 6.3.3.3). Catalysed by dethiobiotin synthetase: bioD (MJB10_01955).
5) Dethiobiotin => Biotin. Reaction R01078. No gene is listed for this step.

Further reactions
* 8-Amino-7-(carboxyamino)nonanoate => Dethiobiotin. 8-Amino-7-(carboxyamino)nonanoate + ATP <=> Dethiobiotin + ADP + Orthophosphate (R12934, EC 6.3.3.3). Catalysed by dethiobiotin synthetase: bioD.
* Biotin => Biotinyl-5'-AMP. ATP + Biotin <=> Diphosphate + Biotinyl-5'-AMP (R01074, EC 6.3.4.15). Catalysed by BirA family transcriptional regulator, biotin operon repressor / biotin---[acetyl-CoA-carboxylase] ligase: MJB10_14860.
* Biotinyl-5'-AMP => Holo-[carboxylase]. Biotinyl-5'-AMP + Apo-[carboxylase] <=> AMP + Holo-[carboxylase] (R05145, EC 6.3.4.15). Catalysed by BirA family transcriptional regulator, biotin operon repressor / biotin---[acetyl-CoA-carboxylase] ligase: MJB10_14860.

The pathway described above: Biotin metabolism - Paenibacillus roseipurpureus
KEGG pathway proo00780
Class: Metabolism > Metabolism of cofactors and vitamins

Modules complete in this genome
* Pimeloyl-ACP biosynthesis, BioC-BioH pathway, malonyl-ACP => pimeloyl-ACP (M00572)
